A KEGG organism pathway
Organism: Neophocaena asiaeorientalis asiaeorientalis (Yangtze finless porpoise) (Eukaryotes > Animals > Mammals > Artiodactyla)
Projected from a reference pathway through KEGG orthologs, so not all of it need apply to this organism.

## Interactions and regulation (reference wiring, genes placed by orthology)
  AGT activates AGTR1.
  AGTR1 indirectly activates TGFB2/TGFB3 and TGFB1.
  TGFB1 activates TGFBR2.
  TGFB2/TGFB3 activates TGFBR2.
  TGFBR1 phosphorylates SMAD2/SMAD3.
  SMAD2/SMAD3 activates SMAD4.
  Calcium cation activates PRKCA group (PRKCA, PRKCB, PRKCD, PRKCE, PRKCZ).
  PRKCA group indirectly activates MAPK3/MAPK1, MAPK12 group (MAPK12, MAPK11, MAPK14, MAPK13) and MAPK8/MAPK10/MAPK9 by phosphorylation.
  PRKCA group indirectly activates NOX1/CYBB/NOX4.
  MAPK12 group indirectly activates JUN and RELA/NFKB1.
  MAPK12 group indirectly activates SMAD2/SMAD3 by phosphorylation.
  JUN induces expression of TGFB1, AGER, VEGFA group (VEGFA, VEGFB, VEGFD, VEGFC), 112394151 [CCL2], SERPINE1, SELE, VCAM1, ICAM1, MMP2, IL1A/IL1B, IL6, CXCL8, TNF, F3, EDN1 and THBD.
  RELA/NFKB1 induces expression of AGER, VEGFA group, 112394151 [CCL2], SERPINE1, SELE, VCAM1, ICAM1, MMP2, IL1A/IL1B, IL6, CXCL8, TNF, F3, EDN1 and THBD.
  MAPK3/MAPK1 indirectly activates JUN and RELA/NFKB1.
  MAPK3/MAPK1 indirectly activates SMAD2/SMAD3 by phosphorylation.
  MAPK8/MAPK10/MAPK9 indirectly activates JUN and RELA/NFKB1.
  [Protein]-N(epsilon)-(carboxymethyl)lysine/[Protein]-N(epsilon)-(carboxyethyl)lysine/[Protein]-pyrraline activates AGER.
  AGER activates NOX1/CYBB/NOX4 and DIAPH1.
  AGER indirectly activates PLCD1 group (PLCD1, PLCD3, PLCD4, PLCB2, PLCB3, PLCB1, PLCB4, PLCG1, PLCG2, PLCE1) and PIK3CD group (PIK3CD, PIK3CB, PIK3CA, PIK3R3, PIK3R1, PIK3R2).
  AGER activates JAK2 by phosphorylation.
  PLCD1 group activates Diacylglycerol and D-myo-Inositol 1,4,5-trisphosphate.
  Diacylglycerol activates PRKCA group.
  DIAPH1 indirectly activates RAC1/CDC42.
  RAC1/CDC42 indirectly activates MAPK8/MAPK10/MAPK9 and MAPK12 group.
  PIK3CD group indirectly activates AKT3/AKT1/AKT2 and CASP3.
  AKT3/AKT1/AKT2 indirectly activates RELA/NFKB1.
  JAK2 activates STAT3, STAT1/STAT3 and STAT5A/112399174 [STAT5B] by phosphorylation.
  STAT3 induces expression of PIM1 and NFATC1.
  PIM1 indirectly activates NFATC1.
  STAT5A/112399174 [STAT5B] induces expression of CCND1.
  STAT1/STAT3 induces expression of COL1A1/COL1A2.
  HRAS/KRAS/NRAS indirectly activates MAPK3/MAPK1 and MAPK12 group.
  N-Acylsphingosine indirectly activates MAPK8/MAPK10/MAPK9 and MAPK12 group.
  MAPK12 group indirectly activates FOXO1 and BAX.
  MAPK12 group indirectly inhibits BCL2.
  BAX indirectly activates CASP3.
  BCL2 indirectly activates CASP3.
  MAPK8/MAPK10/MAPK9 indirectly activates FOXO1 and BAX.
  MAPK8/MAPK10/MAPK9 indirectly inhibits BCL2.
  NOS3 indirectly activates MAPK12 group and MAPK8/MAPK10/MAPK9.
  AGER indirectly activates PRKCB.
  PRKCB indirectly activates MAPK8/MAPK10/MAPK9.
  MAPK8/MAPK10/MAPK9 indirectly activates EGR1.

## Genes
  PIK3CD (112402798): phosphatidylinositol 4,5-bisphosphate 3-kinase catalytic subunit delta isoform isoform X1 [K00922; EC 2.7.1.153]
  PIK3CB (112403325): phosphatidylinositol 4,5-bisphosphate 3-kinase catalytic subunit beta isoform [K00922; EC 2.7.1.153]
  PIK3CA (112406349): LOW QUALITY PROTEIN: phosphatidylinositol 4,5-bisphosphate 3-kinase catalytic subunit alpha isoform [K00922; EC 2.7.1.153]
  PLCG1 (112398380): 1-phosphatidylinositol 4,5-bisphosphate phosphodiesterase gamma-1 isoform X1 [K01116; EC 3.1.4.11]
  MMP2 (112401290): matrix metalloproteinase-2 (gelatinase A) [K01398; EC 3.4.24.24]
  CDK4 (112394295): cyclin-dependent kinase 4 isoform X1 [K02089; EC 2.7.11.22]
  BAX (112415661): apoptosis regulator BAX [K02159]
  BCL2 (112406137): apoptosis regulator Bcl-2 isoform X1 [K02161]
  CASP3 (112409662): caspase-3 isoform X1 [K02187; EC 3.4.22.56]
  NFKB1 (112393728): nuclear factor NF-kappa-B p105 subunit isoform X1 [K02580]
  PIK3R3 (112400438): phosphatidylinositol 3-kinase regulatory subunit gamma [K02649]
  PIK3R1 (112404930): phosphatidylinositol 3-kinase regulatory subunit alpha isoform X1 [K02649]
  PIK3R2 (112414874): phosphatidylinositol 3-kinase regulatory subunit beta [K02649]
  PRKCA (112410312): protein kinase C alpha type [K02677; EC 2.7.11.13]
  HRAS (112402519): GTPase HRas isoform X1 [K02833]
  TNF (112395421): tumor necrosis factor [K03156]
  F3 (112403649): tissue factor [K03901]
  THBD (112403367): thrombomodulin [K03907]
  SERPINE1 (112399965): plasminogen activator inhibitor 1 isoform X1 [K03982]
  AGTR1 (112415934): type-1 angiotensin II receptor [K04166]
  MAPK3 (112399342): mitogen-activated protein kinase 3 [K04371; EC 2.7.11.24]
  MAPK1 (112412232): mitogen-activated protein kinase 1 [K04371; EC 2.7.11.24]
  IL1A (112398992): interleukin-1 alpha [K04383]
  TGFBR2 (112398737): TGF-beta receptor type-2 [K04388; EC 2.7.11.30]
  RAC1 (112399896): ras-related C3 botulinum toxin substrate 1 [K04392]
  CDC42 (112414286): cell division control protein 42 homolog [K04393]
  MAPK8 (112395723): mitogen-activated protein kinase 8 isoform X1 [K04440; EC 2.7.11.24]
  MAPK10 (112412478): mitogen-activated protein kinase 10 isoform X1 [K04440; EC 2.7.11.24]
  MAPK9 (112413113): mitogen-activated protein kinase 9 isoform X1 [K04440; EC 2.7.11.24]
  MAPK12 (112394646): mitogen-activated protein kinase 12 isoform X1 [K04441; EC 2.7.11.24]
  MAPK11 (112394700): mitogen-activated protein kinase 11 [K04441; EC 2.7.11.24]
  MAPK14 (112413792): mitogen-activated protein kinase 14 isoform X1 [K04441; EC 2.7.11.24]
  MAPK13 (112413934): mitogen-activated protein kinase 13 isoform X1 [K04441; EC 2.7.11.24]
  NFATC1 (112406136): nuclear factor of activated T-cells, cytoplasmic 1 [K04446]
  JAK2 (112392497): tyrosine-protein kinase JAK2 [K04447; EC 2.7.10.2]
  JUN (112407080): LOW QUALITY PROTEIN: transcription factor AP-1 [K04448]
  AKT3 (112405757): RAC-gamma serine/threonine-protein kinase isoform X1 [K04456; EC 2.7.11.1]
  AKT1 (112408453): RAC-alpha serine/threonine-protein kinase [K04456; EC 2.7.11.1]
  AKT2 (112415459): RAC-beta serine/threonine-protein kinase [K04456; EC 2.7.11.1]
  SMAD2 (112407460): mothers against decapentaplegic homolog 2 [K04500]
  SMAD4 (112407459): mothers against decapentaplegic homolog 4 isoform X1 [K04501]
  CCND1 (112402178): G1/S-specific cyclin-D1 [K04503]
  IL1B (112398981): interleukin-1 beta [K04519]
  TGFBR1 (112392633): TGF-beta receptor type-1 isoform X1 [K04674; EC 2.7.11.30]
  STAT3 (112399936): signal transducer and activator of transcription 3 isoform X1 [K04692]
  PIM1 (112413969): serine\/threonine-protein kinase pim-1 isoform X1 [K04702; EC 2.7.11.1]
  RELA (112402272): transcription factor p65 [K04735]
  IL6 (112395338): interleukin-6 [K05405]
  VEGFA (112413893): vascular endothelial growth factor A [K05448]
  VEGFD (112399152): vascular endothelial growth factor D [K05449]
  VEGFC (112399668): vascular endothelial growth factor C [K05449]
  FN1 (112411833): fibronectin isoform X1 [K05717]
  DIAPH1 (112404448): protein diaphanous homolog 1 isoform X1 [K05740]
  PLCD1 (112407184): phosphatidylinositol phospholipase C, delta [K05857; EC 3.1.4.11]
  PLCD3 (112410291): phosphatidylinositol phospholipase C, delta [K05857; EC 3.1.4.11]
  PLCD4 (112411813): phosphatidylinositol phospholipase C, delta [K05857; EC 3.1.4.11]
  PLCB2 (112391181): 1-phosphatidylinositol 4,5-bisphosphate phosphodiesterase beta-2 isoform X1 [K05858; EC 3.1.4.11]
  PLCB3 (112402291): 1-phosphatidylinositol 4,5-bisphosphate phosphodiesterase beta-3 [K05858; EC 3.1.4.11]
  PLCB1 (112412530): 1-phosphatidylinositol 4,5-bisphosphate phosphodiesterase beta-1 [K05858; EC 3.1.4.11]
  PLCB4 (112412538): 1-phosphatidylinositol 4,5-bisphosphate phosphodiesterase beta-4 [K05858; EC 3.1.4.11]
  PLCG2 (112393390): 1-phosphatidylinositol 4,5-bisphosphate phosphodiesterase gamma-2 isoform X1 [K05859; EC 3.1.4.11]
  PLCE1 (112396031): phosphatidylinositol phospholipase C, epsilon [K05860; EC 3.1.4.11]
  PRKCD (112400532): protein kinase C delta type isoform X1 [K06068; EC 2.7.11.13]
  COL1A1 (112399950): collagen alpha-1(I) chain [K06236]
  COL1A2 (112414553): collagen alpha-2(I) chain [K06236]
  COL4A3 (112396748): collagen alpha-3(IV) chain isoform X1 [K06237]
  COL4A4 (112396749): collagen alpha-4(IV) chain isoform X1 [K06237]
  COL4A5 (112402080): collagen alpha-5(IV) chain [K06237]
  COL4A6 (112402095): collagen alpha-6(IV) chain isoform X1 [K06237]
  COL4A2 (112405545): collagen alpha-2(IV) chain isoform X1 [K06237]
  COL4A1 (112405565): collagen alpha-1(IV) chain [K06237]
  ICAM1 (112400273): intercellular adhesion molecule 1 [K06490]
  SELE (112398046): E-selectin isoform X1 [K06494]
  VCAM1 (112403700): vascular cell adhesion protein 1 [K06527]
  CDKN1B (112391736): cyclin-dependent kinase inhibitor 1B [K06624]
  FOXO1 (112406687): forkhead box protein O1 [K07201]
  KRAS (112391643): GTPase KRas isoform X1 [K07827]
  NRAS (112413065): GTPase NRas [K07828]
  NOX1 (112400678): LOW QUALITY PROTEIN: NADPH oxidase 1 [K08008]
  EGR1 (112404444): early growth response protein 1 [K09203]
  AGT (112413621): angiotensinogen [K09821]
  CXCL8 (112405659): interleukin-8 [K10030]
  STAT1 (112392137): signal transducer and activator of transcription 1-alpha/beta [K11220]
  STAT5A (112399148): signal transducer and activator of transcription 5A [K11223]
  112399174: signal transducer and activator of transcription 5B [K11224]
  NOS3 (112405905): nitric oxide synthase, endothelial [K13242; EC 1.14.13.39]
  TGFB1 (112415266): transforming growth factor beta-1 isoform X1 [K13375]
  TGFB2 (112395811): transforming growth factor beta-2 isoform X1 [K13376]
  TGFB3 (112394874): transforming growth factor beta-3 [K13377]
  112394151: C-C motif chemokine 2 [K14624]
  EDN1 (112412284): endothelin-1 [K16366]
  VEGFB (112401987): vascular endothelial growth factor B [K16858]
  PRKCE (112405267): protein kinase C epsilon type isoform X1 [K18050; EC 2.7.11.13]
  PRKCZ (112409910): LOW QUALITY PROTEIN: protein kinase C zeta type [K18952; EC 2.7.11.13]
  PRKCB (112399411): protein kinase C beta type isoform X1 [K19662; EC 2.7.11.13]
  COL3A1 (112392123): collagen type III alpha [K19720]
  AGER (112395381): advanced glycosylation end product-specific receptor isoform X1 [K19722]
  CYBB (112414233): cytochrome b-245 heavy chain isoform X1 [K21421; EC 1.-.-.-]
  NOX4 (112410941): NADPH oxidase 4 isoform X1 [K21423; EC 1.6.3.-]
  SMAD3 (112393136): mothers against decapentaplegic homolog 3 isoform X1 [K23605]

The pathway described above: AGE-RAGE signaling pathway in diabetic complications - Neophocaena asiaeorientalis asiaeorientalis (Yangtze finless porpoise)
KEGG pathway nasi04933
Class: Human Diseases > Endocrine and metabolic disease
